One subsystem of ecModel_batch_improved (Yeast-Species-GEMs, ec_Zygosaccharomyces_rouxii_GEM), a genome-scale metabolic model of Zygosaccharomyces rouxii: 16 reactions and 1 gene.

reaction | equation | compartment | EC | gene rule | PMID
PI 4-P 5-kinase (1-16:0, 2-16:1), nucleus | ATP + 1-phosphatidyl-1D-myo-inositol 4-phosphate (1-16:0, 2-16:1) → ADP + H+ + 1-phosphatidyl-1D-myo-inositol 4,5-bisphosphate (1-16:0, 2-16:1) | nucleus | 2.7.1.68 | C5DT20_ZYGRC | -
PI 4-P 5-kinase (1-16:1, 2-16:1), nucleus | ATP + 1-phosphatidyl-1D-myo-inositol 4-phosphate (1-16:1, 2-16:1) → ADP + H+ + 1-phosphatidyl-1D-myo-inositol 4,5-bisphosphate (1-16:1, 2-16:1) | nucleus | 2.7.1.68 | C5DT20_ZYGRC | -
PI 4-P 5-kinase (1-18:0, 2-16:1), nucleus | ATP + 1-phosphatidyl-1D-myo-inositol 4-phosphate (1-18:0, 2-16:1) → ADP + H+ + 1-phosphatidyl-1D-myo-inositol 4,5-bisphosphate (1-18:0, 2-16:1) | nucleus | 2.7.1.68 | C5DT20_ZYGRC | -
PI 4-P 5-kinase (1-18:1, 2-16:1), nucleus | ATP + 1-phosphatidyl-1D-myo-inositol 4-phosphate (1-18:1, 2-16:1) → ADP + H+ + 1-phosphatidyl-1D-myo-inositol 4,5-bisphosphate (1-18:1, 2-16:1) | nucleus | 2.7.1.68 | C5DT20_ZYGRC | -
PI 4-P 5-kinase (1-16:0, 2-18:1), nucleus | ATP + 1-phosphatidyl-1D-myo-inositol 4-phosphate (1-16:0, 2-18:1) → ADP + H+ + 1-phosphatidyl-1D-myo-inositol 4,5-bisphosphate (1-16:0, 2-18:1) | nucleus | 2.7.1.68 | C5DT20_ZYGRC | -
PI 4-P 5-kinase (1-16:1, 2-18:1), nucleus | ATP + 1-phosphatidyl-1D-myo-inositol 4-phosphate (1-16:1, 2-18:1) → ADP + H+ + 1-phosphatidyl-1D-myo-inositol 4,5-bisphosphate (1-16:1, 2-18:1) | nucleus | 2.7.1.68 | C5DT20_ZYGRC | -
PI 4-P 5-kinase (1-18:0, 2-18:1), nucleus | ATP + 1-phosphatidyl-1D-myo-inositol 4-phosphate (1-18:0, 2-18:1) → ADP + H+ + 1-phosphatidyl-1D-myo-inositol 4,5-bisphosphate (1-18:0, 2-18:1) | nucleus | 2.7.1.68 | C5DT20_ZYGRC | -
PI 4-P 5-kinase (1-18:1, 2-18:1), nucleus | ATP + 1-phosphatidyl-1D-myo-inositol 4-phosphate (1-18:1, 2-18:1) → ADP + H+ + 1-phosphatidyl-1D-myo-inositol 4,5-bisphosphate (1-18:1, 2-18:1) | nucleus | 2.7.1.68 | C5DT20_ZYGRC | -
PI 4-P 5-kinase (1-16:0, 2-16:1), cell envelope | ATP + 1-phosphatidyl-1D-myo-inositol 4-phosphate (1-16:0, 2-16:1) → H+ + ADP + 1-phosphatidyl-1D-myo-inositol 4,5-bisphosphate (1-16:0, 2-16:1) | cell envelope | 2.7.1.68 | C5DT20_ZYGRC | -
PI 4-P 5-kinase (1-16:1, 2-16:1), cell envelope | ATP + 1-phosphatidyl-1D-myo-inositol 4-phosphate (1-16:1, 2-16:1) → H+ + ADP + 1-phosphatidyl-1D-myo-inositol 4,5-bisphosphate (1-16:1, 2-16:1) | cell envelope | 2.7.1.68 | C5DT20_ZYGRC | -
PI 4-P 5-kinase (1-18:0, 2-16:1), cell envelope | ATP + 1-phosphatidyl-1D-myo-inositol 4-phosphate (1-18:0, 2-16:1) → H+ + ADP + 1-phosphatidyl-1D-myo-inositol 4,5-bisphosphate (1-18:0, 2-16:1) | cell envelope | 2.7.1.68 | C5DT20_ZYGRC | -
PI 4-P 5-kinase (1-18:1, 2-16:1), cell envelope | ATP + 1-phosphatidyl-1D-myo-inositol 4-phosphate (1-18:1, 2-16:1) → H+ + ADP + 1-phosphatidyl-1D-myo-inositol 4,5-bisphosphate (1-18:1, 2-16:1) | cell envelope | 2.7.1.68 | C5DT20_ZYGRC | -
PI 4-P 5-kinase (1-16:0, 2-18:1), cell envelope | ATP + 1-phosphatidyl-1D-myo-inositol 4-phosphate (1-16:0, 2-18:1) → H+ + ADP + 1-phosphatidyl-1D-myo-inositol 4,5-bisphosphate (1-16:0, 2-18:1) | cell envelope | 2.7.1.68 | C5DT20_ZYGRC | -
PI 4-P 5-kinase (1-16:1, 2-18:1), cell envelope | ATP + 1-phosphatidyl-1D-myo-inositol 4-phosphate (1-16:1, 2-18:1) → H+ + ADP + 1-phosphatidyl-1D-myo-inositol 4,5-bisphosphate (1-16:1, 2-18:1) | cell envelope | 2.7.1.68 | C5DT20_ZYGRC | -
PI 4-P 5-kinase (1-18:0, 2-18:1), cell envelope | ATP + 1-phosphatidyl-1D-myo-inositol 4-phosphate (1-18:0, 2-18:1) → H+ + ADP + 1-phosphatidyl-1D-myo-inositol 4,5-bisphosphate (1-18:0, 2-18:1) | cell envelope | 2.7.1.68 | C5DT20_ZYGRC | -
PI 4-P 5-kinase (1-18:1, 2-18:1), cell envelope | ATP + 1-phosphatidyl-1D-myo-inositol 4-phosphate (1-18:1, 2-18:1) → H+ + ADP + 1-phosphatidyl-1D-myo-inositol 4,5-bisphosphate (1-18:1, 2-18:1) | cell envelope | 2.7.1.68 | C5DT20_ZYGRC | -

Subsystem: Mitophagy - yeast